ATP-driven transport in Pantoea stewartii
Subsystem of Pantoea.stewartii_3_model (LanCong07/maize), a genome-scale metabolic model of Pantoea stewartii. It holds 5 reactions.
The model file names no subsystems; reactions are grouped by the subsystem or pathway that their identifiers have in BiGG, VMH, KEGG or MetaCyc, so a group may be only a fragment of its pathway.

1. L-asparagine transport via ABC system
   L-Asparagine [extracellular space] + ATP [cytosol] + H2O [cytosol] => ADP [cytosol] + L-Asparagine [cytosol] + H+ [cytosol] + Phosphate [cytosol]

2. PHEabc
   ATP [cytosol] + H2O [cytosol] + L-Phenylalanine [extracellular space] => ADP [cytosol] + H+ [cytosol] + L-Phenylalanine [cytosol] + Phosphate [cytosol]

3. L-threonine transport via ABC system
   ATP [cytosol] + H2O [cytosol] + L-Threonine [extracellular space] => ADP [cytosol] + H+ [cytosol] + Phosphate [cytosol] + L-Threonine [cytosol]

4. TRPabc
   ATP [cytosol] + H2O [cytosol] + L-Tryptophan [extracellular space] => ADP [cytosol] + H+ [cytosol] + Phosphate [cytosol] + L-Tryptophan [cytosol]

5. TYRabc
   ATP [cytosol] + H2O [cytosol] + L-Tyrosine [extracellular space] => ADP [cytosol] + H+ [cytosol] + Phosphate [cytosol] + L-Tyrosine [cytosol]